Organism: Physcomitrium patens
Source: MapMan bin assignment (PLAZA 5.0)

Genes assigned to this bin (3):
- LOC112280582 (ubiquitin carboxyl-terminal hydrolase 4)
- LOC112290853 (ubiquitin carboxyl-terminal hydrolase 4)
- LOC112279300 (ubiquitin carboxyl-terminal hydrolase 4)

MapMan bin: Protein homeostasis > ubiquitin-proteasome system > ubiquitin-fold protein deconjugation > ubiquitin deconjugation > UBP deubiquitinase activities > deubiquitinase (UBP3-4)
Identifier: 19.2.3.1.1.2
Parent bin: Protein homeostasis > ubiquitin-proteasome system > ubiquitin-fold protein deconjugation > ubiquitin deconjugation > UBP deubiquitinase activities
